Terpenoid backbone biosynthesis - Streptomyces venezuelae
KEGG pathway sve00900
Organism: Streptomyces venezuelae (Prokaryotes > Bacteria > Actinomycetota > Streptomyces)
Derived from the reference map by orthology, which does not show that the pathway is active here.
Class: Metabolism > Metabolism of terpenoids and polyketides

[C5 isoprenoid biosynthesis, non-mevalonate pathway (module M00096, complete in this genome)]
Step 1: D-Glyceraldehyde 3-phosphate + Pyruvate <=> 1-Deoxy-D-xylulose 5-phosphate. Pyruvate + D-Glyceraldehyde 3-phosphate <=> 1-Deoxy-D-xylulose 5-phosphate + CO2 (R05636, EC 2.2.1.7). Catalysed by 1-deoxy-D-xylulose-5-phosphate synthase: SVEN_5821.
Step 2: 1-Deoxy-D-xylulose 5-phosphate => 2-C-Methyl-D-erythritol 4-phosphate. 2-C-Methyl-D-erythritol 4-phosphate + NADP+ <=> 1-Deoxy-D-xylulose 5-phosphate + NADPH + H+ (R05688, EC 1.1.1.267). Catalysed by 1-deoxy-D-xylulose-5-phosphate reductoisomerase: SVEN_5348.
Step 3: 2-C-Methyl-D-erythritol 4-phosphate => 4-(Cytidine 5'-diphospho)-2-C-methyl-D-erythritol. 2-C-Methyl-D-erythritol 4-phosphate + CTP <=> 4-(Cytidine 5'-diphospho)-2-C-methyl-D-erythritol + Diphosphate (R05633, EC 2.7.7.60). Catalysed by 2-C-methyl-D-erythritol 4-phosphate cytidylyltransferase: SVEN_3967.
Step 4: 4-(Cytidine 5'-diphospho)-2-C-methyl-D-erythritol => 2-Phospho-4-(cytidine 5'-diphospho)-2-C-methyl-D-erythritol. 4-(Cytidine 5'-diphospho)-2-C-methyl-D-erythritol + ATP <=> 2-Phospho-4-(cytidine 5'-diphospho)-2-C-methyl-D-erythritol + ADP (R05634, EC 2.7.1.148). Catalysed by 4-diphosphocytidyl-2-C-methyl-D-erythritol kinase: SVEN_2968.
Step 5: 2-Phospho-4-(cytidine 5'-diphospho)-2-C-methyl-D-erythritol => 2-C-Methyl-D-erythritol 2,4-cyclodiphosphate. 2-Phospho-4-(cytidine 5'-diphospho)-2-C-methyl-D-erythritol <=> 2-C-Methyl-D-erythritol 2,4-cyclodiphosphate + CMP (R05637, EC 4.6.1.12). Catalysed by 2-C-methyl-D-erythritol 2,4-cyclodiphosphate synthase: SVEN_3968.
Step 6: 2-C-Methyl-D-erythritol 2,4-cyclodiphosphate => 1-Hydroxy-2-methyl-2-butenyl 4-diphosphate. 2-C-Methyl-D-erythritol 2,4-cyclodiphosphate + 2 Reduced ferredoxin <=> 1-Hydroxy-2-methyl-2-butenyl 4-diphosphate + H2O + 2 Oxidized ferredoxin (R08689, EC 1.17.7.1). Catalysed by (E)-4-hydroxy-3-methylbut-2-enyl-diphosphate synthase: SVEN_5350. Alternatively: 1-Hydroxy-2-methyl-2-butenyl 4-diphosphate + H2O + Oxidized flavodoxin <=> 2-C-Methyl-D-erythritol 2,4-cyclodiphosphate + Reduced flavodoxin (R10859, EC 1.17.7.3). Catalysed by (E)-4-hydroxy-3-methylbut-2-enyl-diphosphate synthase: SVEN_5350.
Step 7: 1-Hydroxy-2-methyl-2-butenyl 4-diphosphate => Isopentenyl diphosphate. 1-Hydroxy-2-methyl-2-butenyl 4-diphosphate + 2 Reduced ferredoxin + 2 H+ <=> Isopentenyl diphosphate + 2 Oxidized ferredoxin + H2O (R05884, EC 1.17.7.4). Catalysed by 4-hydroxy-3-methylbut-2-en-1-yl diphosphate reductase: SVEN_4722.
Step 8: Isopentenyl diphosphate <=> Dimethylallyl diphosphate (R01123, EC 5.3.3.2). Catalysed by isopentenyl-diphosphate Delta-isomerase: SVEN_6435.

[C10-C20 isoprenoid biosynthesis, bacteria (module M00364, complete in this genome)]
Step 1: Dimethylallyl diphosphate + Isopentenyl diphosphate => Geranyl diphosphate. Dimethylallyl diphosphate + Isopentenyl diphosphate <=> Diphosphate + Geranyl diphosphate (R01658, EC 2.5.1.1). Catalysed by geranylgeranyl diphosphate synthase, type I: Dimethylallyltransferase (SVEN_0055), SVEN_4915, Octaprenyl-diphosphate synthase (SVEN_6450).
Step 2: Geranyl diphosphate + Isopentenyl diphosphate => trans,trans-Farnesyl diphosphate. Geranyl diphosphate + Isopentenyl diphosphate <=> Diphosphate + trans,trans-Farnesyl diphosphate (R02003, EC 2.5.1.10). Catalysed by geranylgeranyl diphosphate synthase, type I: Dimethylallyltransferase, SVEN_4915, Octaprenyl-diphosphate synthase.
Step 3: trans,trans-Farnesyl diphosphate + Isopentenyl diphosphate => Geranylgeranyl diphosphate. trans,trans-Farnesyl diphosphate + Isopentenyl diphosphate <=> Diphosphate + Geranylgeranyl diphosphate (R02061, EC 2.5.1.29). Catalysed by geranylgeranyl diphosphate synthase, type I: Dimethylallyltransferase, SVEN_4915, Octaprenyl-diphosphate synthase.

[Further reactions]
  Acetyl-CoA <=> Acetoacetyl-CoA. 2 Acetyl-CoA <=> CoA + Acetoacetyl-CoA (R00238, EC 2.3.1.9). Catalysed by acetyl-CoA C-acetyltransferase: SVEN_0276, SVEN_2833, SVEN_5050, SVEN_6412.
  trans-Anhydromevalonate 5-phosphate => Isopentenyl phosphate. trans-Anhydromevalonate 5-phosphate <=> Isopentenyl phosphate + CO2 (R12895, EC 4.1.1.126). Catalysed by flavin prenyltransferase: SVEN_3127.
  Geranyl diphosphate + Isopentenyl diphosphate => 2-cis,6-trans-Farnesyl diphosphate. Geranyl diphosphate + Isopentenyl diphosphate <=> 2-cis,6-trans-Farnesyl diphosphate + Diphosphate (R08528, EC 2.5.1.68). Catalysed by short-chain Z-isoprenyl diphosphate synthase: SVEN_4694.
  1-Hydroxy-2-methyl-2-butenyl 4-diphosphate => Dimethylallyl diphosphate. Dimethylallyl diphosphate + 2 Oxidized ferredoxin + H2O <=> 1-Hydroxy-2-methyl-2-butenyl 4-diphosphate + 2 Reduced ferredoxin + 2 H+ (R08210, EC 1.17.7.4). Catalysed by 4-hydroxy-3-methylbut-2-en-1-yl diphosphate reductase: SVEN_4722.
  trans,trans-Farnesyl diphosphate => di-trans,poly-cis-Undecaprenyl diphosphate. trans,trans-Farnesyl diphosphate + 8 Isopentenyl diphosphate <=> di-trans,poly-cis-Undecaprenyl diphosphate + 8 Diphosphate (R06447, EC 2.5.1.31). Catalysed by undecaprenyl diphosphate synthase: SVEN_2300.

[Modules complete in this genome]
  C10-C20 isoprenoid biosynthesis, bacteria (M00364)
  C10-C20 isoprenoid biosynthesis, archaea (M00365)
  C5 isoprenoid biosynthesis, non-mevalonate pathway (M00096)
